Organism: Lactuca sativa
Source: MapMan bin assignment (PLAZA 5.0)

Genes assigned to this bin (1):
- Lsat_1_v5_gn_1_55460

MapMan bin: Chromatin organisation > nucleosome remodeling > SWR1 chromatin remodeling complex > ATPase component PIE1
Identifier: 12.4.4.1
Parent bin: Chromatin organisation > nucleosome remodeling > SWR1 chromatin remodeling complex
